A KEGG organism pathway
Organism: Psychromonas sp. CNPT3 (Prokaryotes > Bacteria > other Gammaproteobacteria > Psychromonas)
Projected from a reference pathway through KEGG orthologs, so not all of it need apply to this organism.

Reactions:
* 2-Oxoadipate => Glutaryl-CoA. 2-Oxoadipate + CoA + NAD+ <=> Glutaryl-CoA + CO2 + NADH + H+ (R01933, EC 1.2.1.-). Catalysed by dihydrolipoyl dehydrogenase: PCNPT3_03215, PCNPT3_01445; 2-oxoglutarate dehydrogenase E2 component (dihydrolipoamide succinyltransferase): PCNPT3_05045.
* Crotonoyl-CoA => (S)-3-Hydroxybutanoyl-CoA. (S)-3-Hydroxybutanoyl-CoA <=> Crotonoyl-CoA + H2O (R03026, EC 4.2.1.17). Catalysed by 3-hydroxyacyl-CoA dehydrogenase / enoyl-CoA hydratase / 3-hydroxybutyryl-CoA epimerase: PCNPT3_06870.
* (S)-3-Hydroxybutanoyl-CoA => Acetoacetyl-CoA. (S)-3-Hydroxybutanoyl-CoA + NAD+ <=> Acetoacetyl-CoA + NADH + H+ (R01975, EC 1.1.1.35). Catalysed by 3-hydroxyacyl-CoA dehydrogenase / enoyl-CoA hydratase / 3-hydroxybutyryl-CoA epimerase: PCNPT3_06870.

The pathway described above: Tryptophan metabolism - Psychromonas sp. CNPT3
KEGG pathway psy00380
Class: Metabolism > Amino acid metabolism
